MapMan bin: RNA processing > RNA modification > tRNA maturation > tRNA methylation > TRM8-TRM82 tRNA guanine-methyltransferase complex > component TRM8
Species: Spirodela polyrhiza
Database: MapMan bin assignment (MapMan store resource 545)
Identifier: 16.2.4.12.3.1
Parent bin: RNA processing > RNA modification > tRNA maturation > tRNA methylation > TRM8-TRM82 tRNA guanine-methyltransferase complex

Genes assigned to this bin (1):
- spipo10g0044500
